Pathway: Mannose type O-glycan biosynthesis - Procambarus clarkii (red swamp crayfish)
KEGG pathway pcla00515
Organism: Procambarus clarkii (red swamp crayfish) (Eukaryotes > Animals > other Arthropods > Crustaceans)
Projected from a reference pathway through KEGG orthologs, so not all of it need apply to this organism.
Class: Metabolism > Glycan biosynthesis and metabolism

[O-glycan biosynthesis, mannose type (core M3) (module M00872, partly present)]
1. Dolichyl phosphate D-mannose + [Protein]-L-serine => (Man)1 (Ser/Thr)1. Dolichyl phosphate D-mannose + [Protein]-L-serine <=> Dolichyl phosphate + G13027 (R07620, EC 2.4.1.109). Catalysed by dolichyl-phosphate-mannose-protein mannosyltransferase: tw (123757185).
2. (Man)1 (Ser/Thr)1 => (GlcNAc)1 (Man)1 (Ser/Thr)1. Reaction R11407. No gene is listed for this step.
3. (GlcNAc)1 (Man)1 (Ser/Thr)1 => O-mannose core M3. G13087 + UDP-N-acetyl-D-galactosamine <=> O-mannose core M3 + UDP (R12292, EC 2.4.1.313). Catalysed by beta-1,3-N-acetylgalactosaminyltransferase 2: 123759295.
4. O-mannose core M3 => Phospho-core M3. Reaction R12293. No gene is listed for this step.
5. New starting compound: CTP + D-Ribitol 5-phosphate => CDP-ribitol. CTP + D-Ribitol 5-phosphate <=> Diphosphate + CDP-ribitol (R02921, EC 2.7.7.40). Catalysed by D-ribitol-5-phosphate cytidylyltransferase: 123750314.
6. CDP-ribitol + Phospho-core M3 => (GalNAc)1 (GlcNAc)1 (Man)1 (Rib-ol)1 (P)2 (Ser/Thr)1. Phospho-core M3 + CDP-ribitol <=> G13093 + CMP (R12294, EC 2.7.8.-). Catalysed by fukutin: 123774033.
7. (GalNAc)1 (GlcNAc)1 (Man)1 (Rib-ol)1 (P)2 (Ser/Thr)1 => (GalNAc)1 (GlcNAc)1 (Man)1 (Rib-ol)2 (P)3 (Ser/Thr)1. G13093 + CDP-ribitol <=> G13094 + CMP (R12295, EC 2.7.8.-). Catalysed by fukutin-related protein: 123771503.
8. (GalNAc)1 (GlcNAc)1 (Man)1 (Rib-ol)2 (P)3 (Ser/Thr)1 => (GalNAc)1 (GlcNAc)1 (Man)1 (Rib-ol)2 (Xyl)1 (P)3 (Ser/Thr)1. UDP-D-xylose + G13094 <=> UDP + G13095 (R12244, EC 2.4.2.61). Catalysed by alpha-dystroglycan beta1,4-xylosyltransferase: 123762342.
9. (GalNAc)1 (GlcNAc)1 (Man)1 (Rib-ol)2 (Xyl)1 (P)3 (Ser/Thr)1 => (GalNAc)1 (GlcA)1 (GlcNAc)1 (Man)1 (Rib-ol)2 (Xyl)1 (P)3 (Ser/Thr)1. Reaction R12296. No gene is listed for this step.
10. (GalNAc)1 (GlcA)1 (GlcNAc)1 (Man)1 (Rib-ol)2 (Xyl)1 (P)3 (Ser/Thr)1 => (GalNAc)1 (GlcA)1 (GlcNAc)1 (Man)1 (Rib-ol)2 (Xyl)2 (P)3 (Ser/Thr)1. G13096 + UDP-D-xylose <=> G13097 + UDP (R12297, EC 2.4.2.-). Catalysed by glycosyltransferase-like protein LARGE: 123762335.
11. (GalNAc)1 (GlcA)1 (GlcNAc)1 (Man)1 (Rib-ol)2 (Xyl)2 (P)3 (Ser/Thr)1 => (GalNAc)1 (GlcA)2 (GlcNAc)1 (Man)1 (Rib-ol)2 (Xyl)2 (P)3 (Ser/Thr)1. G13097 + UDP-D-glucuronate <=> G13098 + UDP (R12298, EC 2.4.1.-). Catalysed by glycosyltransferase-like protein LARGE: 123762335.

[Further reactions]
  (Man)1 (Ser/Thr)1 => (GlcNAc)1 (Man)1 (Ser/Thr)1. UDP-N-acetyl-D-glucosamine + G13027 <=> UDP + G13026 (R07619, EC 2.4.1.-). Catalysed by beta-1,2-N-acetylglucosaminyltransferase: 123763035, 123768234.

[Other genes on the map]
  123755051: carbohydrate 3-sulfotransferase 10 [K09674; EC 2.8.2.-]
  123763107: galactosylgalactosylxylosylprotein 3-beta-glucuronosyltransferase 2 [K10157; EC 2.4.1.135]
